EMBL GEMs Sphaerochaeta pleomorpha str Grapes: Murein Recycling
Organism: Sphaerochaeta pleomorpha str Grapes
26 reactions and 13 genes.
The model file names no subsystems; reactions are grouped by the subsystem or pathway that their identifiers have in BiGG, VMH, KEGG or MetaCyc, so a group may be only a fragment of its pathway.

1. Murein L,D-endopeptidase (murein5px3p) (periplasm) (MLDEP2pp)
   H2O + Two disacharide linked murein units, pentapeptide corsslinked tripeptide (A2pm->A2pm) (middle of chain) => Two linked disacharide pentapeptide and tripeptide murein units (uncrosslinked, middle of chain)  (periplasm)
   Genes: WP_014269279.1

2. Murein lytic transglycosylase (murein4p3p) (periplasm) (MLTGY2pp)
   Two linked disacharide tetrapeptide and tripeptide murein units (uncrosslinked, middle of chain) => N-Acetyl-D-glucosamine(anhydrous)N-Acetylmuramyl-tripeptide + N-Acetyl-D-glucosamine(anhydrous)N-Acetylmuramyl-tetrapeptide  (periplasm)

3. N-Acetyl-D-glucosamine(anhydrous)N-Acetylmuramyl-tripeptide amidase (periplasm) (AGM3PApp)
   N-Acetyl-D-glucosamine(anhydrous)N-Acetylmuramyl-tripeptide + H2O => L-alanine-D-glutamate-meso-2,6-diaminoheptanedioate + N-Acetyl-D-glucosamine(anhydrous)N-Acetylmuramic acid  (periplasm)
   Genes: WP_014271773.1

4. Tripeptide (LalaDgluMdap) transport via ABC system (periplasm) (3PEPTabcpp)
   ATP [cytosol] + H2O [cytosol] + L-alanine-D-glutamate-meso-2,6-diaminoheptanedioate [periplasm] => L-alanine-D-glutamate-meso-2,6-diaminoheptanedioate [cytosol] + ADP [cytosol] + H+ [cytosol] + Phosphate [cytosol]
   Genes: (WP_014271211.1 and WP_014271212.1 and WP_014271213.1 and WP_014271214.1 and WP_081468835.1) or (WP_014271212.1 and WP_014271213.1 and WP_014271214.1 and WP_014271700.1 and WP_081468835.1)

5. L-alanyl-gamma-D-glutamyl-meso-diaminopimelate hydrolase (LADGMDH)
   L-alanine-D-glutamate-meso-2,6-diaminoheptanedioate + H2O => Meso-2,6-Diaminoheptanedioate + L-alanine-D-glutamate  (cytosol)

6. L-alanyl-gamma-glutamate epimerase (ALAGLUE), EC 5.1.1.20
   L-alanine-D-glutamate <=> L-alanine-L-glutamate  (cytosol)

7. L-alanyl-gamma-L-glutamate peptidase (LALGP), EC 3.4.13.18
   L-alanine-L-glutamate + H2O => L-Alanine + L-Glutamate  (cytosol)
   Genes: WP_014270572.1

8. UDP-N-acetylmuramate:L-alanyl-gamma-D-glutamyl-meso-diaminopimelate ligase (UM3PL)
   L-alanine-D-glutamate-meso-2,6-diaminoheptanedioate + ATP + UDP-N-acetylmuramate => ADP + H+ + Phosphate + UDP-N-acetylmuramoyl-L-alanyl-D-gamma-glutamyl-meso-2,6-diaminopimelate  (cytosol)

9. GlcNAc-anhMurNAc tripeptide transport in via proton symport (periplasm) (AGM3Pt2pp)
   N-Acetyl-D-glucosamine(anhydrous)N-Acetylmuramyl-tripeptide [periplasm] + H+ [periplasm] => N-Acetyl-D-glucosamine(anhydrous)N-Acetylmuramyl-tripeptide [cytosol] + H+ [cytosol]

10. N-Acetyl-D-glucosamine(anhydrous)N-Acetylmuramyl-tripeptide amidase (AGM3PA)
   N-Acetyl-D-glucosamine(anhydrous)N-Acetylmuramyl-tripeptide + H2O => L-alanine-D-glutamate-meso-2,6-diaminoheptanedioate + N-Acetyl-D-glucosamine(anhydrous)N-Acetylmuramic acid  (cytosol)
   Genes: WP_014271773.1

11. N-Acetyl-D-glucosamine(anhydrous)N-Acetylmuramyl beta -1,4-N-acetylglucosaminidase (AGMH)
   N-Acetyl-D-glucosamine(anhydrous)N-Acetylmuramic acid + H2O => N-Acetyl-D-glucosamine + 1,6-anhydrous-N-Acetylmuramate  (cytosol)
   Genes: WP_014270529.1

12. N-acetylglucosamine kinase (ACGAMK), EC 2.7.1.59
   N-Acetyl-D-glucosamine + ATP => N-Acetyl-D-glucosamine 6-phosphate + ADP + H+  (cytosol)
   Genes: WP_014271830.1

13. 1,6-anhydrous-N-Acetylmuramate kinase (ANHMK)
   1,6-anhydrous-N-Acetylmuramate + ATP + H2O => N-acetylmuramate 6-phosphate + ADP + H+  (cytosol)
   Genes: WP_014269624.1

14. N-Acetyl-D-glucosamine(anhydrous)N-Acetylmuramyl-tripeptide beta -1,4-N-acetylglucosaminidase (AGM3PH)
   N-Acetyl-D-glucosamine(anhydrous)N-Acetylmuramyl-tripeptide + H2O => N-Acetyl-D-glucosamine + 1,6-anhydrous-N-Acetylmuramyl-tripeptide  (cytosol)
   Genes: WP_014270529.1

15. Anhydrous-N-Acetylmuramyl-tripeptide amidase (AM3PA)
   1,6-anhydrous-N-Acetylmuramyl-tripeptide + H2O => L-alanine-D-glutamate-meso-2,6-diaminoheptanedioate + 1,6-anhydrous-N-Acetylmuramate  (cytosol)
   Genes: WP_014271773.1

16. N-Acetyl-D-glucosamine(anhydrous)N-Acetylmuramyl-tetrapeptide amidase (periplasm) (AGM4PApp)
   N-Acetyl-D-glucosamine(anhydrous)N-Acetylmuramyl-tetrapeptide + H2O => L-alanine-D-glutamate-meso-2,6-diaminoheptanedioate-D-alanine + N-Acetyl-D-glucosamine(anhydrous)N-Acetylmuramic acid  (periplasm)
   Genes: WP_014271773.1

17. Tetrapeptide (LalaDgluMdapDala) transport via ABC system (periplasm) (4PEPTabcpp)
   ATP [cytosol] + H2O [cytosol] + L-alanine-D-glutamate-meso-2,6-diaminoheptanedioate-D-alanine [periplasm] => L-alanine-D-glutamate-meso-2,6-diaminoheptanedioate-D-alanine [cytosol] + ADP [cytosol] + H+ [cytosol] + Phosphate [cytosol]
   Genes: (WP_014271211.1 and WP_014271212.1 and WP_014271213.1 and WP_014271214.1 and WP_081468835.1) or (WP_014271212.1 and WP_014271213.1 and WP_014271214.1 and WP_014271700.1 and WP_081468835.1)

18. Tetrapeptide L,D-carboxypeptidase (4PCP)
   L-alanine-D-glutamate-meso-2,6-diaminoheptanedioate-D-alanine + H2O => L-alanine-D-glutamate-meso-2,6-diaminoheptanedioate + D-Alanine  (cytosol)
   Genes: WP_014271166.1

19. UDP-N-acetylmuramate:L-alanyl-gamma-D-glutamyl-meso-diaminopimelate-D-alanine ligase (UM4PL)
   L-alanine-D-glutamate-meso-2,6-diaminoheptanedioate-D-alanine + ATP + UDP-N-acetylmuramate => ADP + H+ + Phosphate + UDP-N-acetylmuramoyl-L-alanyl-D-gamma-glutamyl-meso-2,6-diaminopimelate-D-alanine  (cytosol)

20. UDP-N-acetylmuramoyl-L-alanyl-D-gamma-glutamyl-meso-2,6-diaminopimelate-D-alanine L,D-carboxypeptidase (UM4PCP)
   H2O + UDP-N-acetylmuramoyl-L-alanyl-D-gamma-glutamyl-meso-2,6-diaminopimelate-D-alanine => D-Alanine + UDP-N-acetylmuramoyl-L-alanyl-D-gamma-glutamyl-meso-2,6-diaminopimelate  (cytosol)
   Genes: WP_014271166.1

21. GlcNAc-anhMurNAc tetrapeptide transport in via proton symport (periplasm) (AGM4Pt2pp)
   N-Acetyl-D-glucosamine(anhydrous)N-Acetylmuramyl-tetrapeptide [periplasm] + H+ [periplasm] => N-Acetyl-D-glucosamine(anhydrous)N-Acetylmuramyl-tetrapeptide [cytosol] + H+ [cytosol]

22. N-Acetyl-D-glucosamine(anhydrous)N-Acetylmuramyl-tetrapeptide amidase (AGM4PA)
   N-Acetyl-D-glucosamine(anhydrous)N-Acetylmuramyl-tetrapeptide + H2O => L-alanine-D-glutamate-meso-2,6-diaminoheptanedioate-D-alanine + N-Acetyl-D-glucosamine(anhydrous)N-Acetylmuramic acid  (cytosol)
   Genes: WP_014271773.1

23. N-Acetyl-D-glucosamine(anhydrous)N-Acetylmuramyl-tetrapeptide L,D-carboxypeptidase (AGM4PCP)
   N-Acetyl-D-glucosamine(anhydrous)N-Acetylmuramyl-tetrapeptide + H2O => D-Alanine + N-Acetyl-D-glucosamine(anhydrous)N-Acetylmuramyl-tripeptide  (cytosol)
   Genes: WP_014271166.1

24. N-Acetyl-D-glucosamine(anhydrous)N-Acetylmuramyl-tetrapeptide beta -1,4-N-acetylglucosaminidase (AGM4PH)
   N-Acetyl-D-glucosamine(anhydrous)N-Acetylmuramyl-tetrapeptide + H2O => N-Acetyl-D-glucosamine + 1,6-anhydrous-N-Acetylmuramyl-tetrapeptide  (cytosol)
   Genes: WP_014270529.1

25. Anhydrous-N-Acetylmuramyl-tetrapeptide amidase (AM4PA)
   1,6-anhydrous-N-Acetylmuramyl-tetrapeptide + H2O => L-alanine-D-glutamate-meso-2,6-diaminoheptanedioate-D-alanine + 1,6-anhydrous-N-Acetylmuramate  (cytosol)
   Genes: WP_014271773.1

26. Anhydrous-N-Acetylmuramyl-tetrapeptide L,D-carboxypeptidase (AM4PCP)
   1,6-anhydrous-N-Acetylmuramyl-tetrapeptide + H2O => D-Alanine + 1,6-anhydrous-N-Acetylmuramyl-tripeptide  (cytosol)
   Genes: WP_014271166.1

Genes: WP_014271211.1, WP_014271212.1, WP_014271213.1, WP_014271214.1, WP_081468835.1, WP_014271700.1, WP_014271166.1, WP_014271830.1, WP_014271773.1, WP_014270529.1, WP_014269624.1, WP_014270572.1, WP_014269279.1